Proline biosynthesis in Variibacter gotjawalensis GJW-30

Genome GCF_002355335.1 (Alphaproteobacteria); 4 of 4 orthologous groups present.

- ProB, Glutamate 5-kinase (COG0263; EC 2.7.2.11): GJW30_RS03960 (WP_096351901.1, 376 aa)
  L-glutamate + ATP = L-glutamyl 5-phosphate + ADP
- ProA, Gamma-glutamyl phosphate reductase (COG0014; EC 1.2.1.41): GJW30_RS05950 (WP_096352921.1, 429 aa)
  L-glutamate 5-semialdehyde + phosphate + NADP(+) = L-glutamyl 5-phosphate + NADPH + H(+)
- ProC, Pyrroline-5-carboxylate reductase (COG0345; EC 1.5.1.2): GJW30_RS08805 (WP_245408699.1, 272 aa)
  (1) L-proline + NAD(+) = (S)-1-pyrroline-5-carboxylate + NADH + 2 H(+). (2) L-proline + NADP(+) = (S)-1-pyrroline-5-carboxylate + NADPH + 2 H(+)
- OCDMu, Ornithine cyclodeaminase (COG2423; EC 4.3.1.12): GJW30_RS21355 (WP_096358378.1, 317 aa)
  L-ornithine = L-proline + NH4(+)
